Staphylococcus aureus NCTC9752
==============================

Carbohydrate-active enzymes of this genome, by CAZy family (locus or protein name [GenBank protein]).
Taxonomy ID: 1280
Lineage: cellular organisms; Bacteria; Bacillati; Bacillota; Bacilli; Caryophanales; Staphylococcaceae; Staphylococcus
Glycoside Hydrolases (GH) in 13 proteins; GlycosylTransferases (GT) in 20 proteins; Polysaccharide Lyases (PL) in 2 proteins; Carbohydrate Esterases (CE) in 2 proteins; Carbohydrate-Binding Modules (CBM) in 4 proteins

GH1 (2): NCTC9752_02126 (LacG) [SQE67256.1]; NCTC9752_00190 (BglA) [SQE65444.1]
GH13 (2): NCTC9752_00394 (TreA) [SQE65644.1]; NCTC9752_01392 (MalA) [SQE66593.1]
GH32 (1): NCTC9752_01961 (ScrB) [SQE67108.1]
GH73 (4): NCTC9752_02568 [SQE67690.1]; NCTC9752_00913 (Atl_1) [SQE66125.1]; NCTC9752_01655 (Atl_2) [SQE66844.1]; NCTC9752_02234 (Atl_3) [SQE67363.1]
GH170 (1): NCTC9752_00113 [SQE65367.1]
GHnc (3): NCTC9752_02024 (SceD) [SQE67165.1]; NCTC9752_02494 (IsaA) [SQE67616.1]; NCTC9752_01871 (YqbO) [SQE67019.1]
GT2 (5): NCTC9752_00591 (TagX) [SQE65815.1]; NCTC9752_00182 [SQE65436.1]; NCTC9752_00655 (YfdH) [SQE65878.1]; NCTC9752_02488 (CrtQ) [SQE67610.1]; NCTC9752_02591 (IcaA) [SQE67713.1]
GT4 (6): NCTC9752_00507 (Tage_1) [SQE65733.1]; NCTC9752_00081 (CapI) [SQE65335.1]; NCTC9752_00084 (CapL) [SQE65338.1]; NCTC9752_01346 (PimB) [SQE66548.1]; NCTC9752_00508 (Tage_2) [SQE65734.1]; NCTC9752_02572 (GftA) [SQE67694.1]
GT8 (1): NCTC9752_02571 [SQE67693.1]
GT26 (1): NCTC9752_00587 (TagA) [SQE65811.1]
GT28 (2): NCTC9752_01306 (MurG) [SQE66510.1]; NCTC9752_00876 (UgtP) [SQE66092.1]
GT51 (3): NCTC9752_01338 (PonA) [SQE66540.1]; NCTC9752_01794 (MgT) [SQE66944.1]; NCTC9752_01610 (SgtA) [SQE66802.1]
GT119 (2): NCTC9752_00973 (Ftsw_1) [SQE66184.1]; NCTC9752_02011 (Ftsw_2) [SQE67153.1]
PL8 (2): NCTC9752_01687 [SQE66875.1]; NCTC9752_02140 [SQE67270.1]
CE4 (1): NCTC9752_02593 (IcaB) [SQE67715.1]
CE9 (1): NCTC9752_00652 (NagA) [SQE65875.1]
CBM50 (2): NCTC9752_00706 (LysM) [SQE65929.1]; NCTC9752_01367 (EbpS) [SQE66569.1]
CBM50+CBM50 (1): NCTC9752_00616 (SsaA) [SQE65839.1]
CBM50+CBM50+CBM50 (1): NCTC9752_00383 (AmiD) [SQE65634.1]